One subsystem of AGORA2 Treponema succinifaciens DSM 2489, a genome-scale metabolic model of Treponema succinifaciens DSM 2489, version 2.01: 9 reactions and 16 genes.

1. 2-Hydroxybutyrate:NAD+ Oxidoreductase, EC 1.1.1.27
   2-Hydroxybutyrate + NAD+ ⇌ 2-Oxobutanoate + H+ + NADH  (cytosol)
   Genes: TRESU_RS06720_CDS_1 or TRESU_RS06720

2. 2-Oxobutanoate formate lyase, EC 2.3.1.54
   2-Oxobutanoate + CoA → Formate + Propanoyl-CoA  (cytosol)
   Genes: pflB

3. Phosphate acetyltransferase, EC 2.3.1.8
   phosphate + Propanoyl-CoA → CoA + Propanoyl phosphate  (cytosol)
   Genes: TRESU_RS11000_CDS_1 or pta

4. Propionate kinase, EC 2.7.2.1
   ADP + Propanoyl phosphate ⇌ ATP + Propionate  (cytosol)
   Genes: TRESU_RS00385_CDS_1 or TRESU_RS00385

5. S 2 Methyl 3 oxopropanoyl CoA pyruvate carboxyltransferase
   (S)-methylmalonyl-CoA(5-) + Pyruvate ⇌ Oxaloacetate + Propanoyl-CoA  (cytosol)
   Genes: pyrB or TRESU_RS00405_CDS_1

6. Malonyl CoA pyruvate carboxytransferase
   Malonyl-CoA + Pyruvate ⇌ Acetyl-CoA + Oxaloacetate  (cytosol)
   Genes: TRESU_RS00405_CDS_1 or pyrB

7. Acetoacetyl Coenzyme A:Acetate Coa-Transferase, EC 6.2.1.16
   Acetoacetate + ATP + CoA → Acetoacetyl-CoA + AMP + Diphosphate  (cytosol)
   Genes: (TRESU_RS11245 or TRESU_RS05075 or TRESU_RS00825 or TRESU_RS00825_CDS_1) and unknown gene

8. ATP:branched-chain-fatty-acid 1-phosphotransferase
   ATP + H+ + Isobutyrate, 2-Methylpropanoate ⇌ 2-Methylpropanoyl phosphate + ADP  (cytosol)
   Genes: TRESU_RS10510_CDS_1

9. 3-Oxopropanoate:NADP+ oxidoreductase (decarboxylating, CoA-acetylating)
   CoA + 3-oxopropanoate + NADP+ ⇌ H+ + Malonyl-CoA + NADPH  (cytosol)
   Genes: asd or TRESU_RS01980_CDS_1

Subsystem: Propanoate metabolism